Protein homeostasis > ubiquitin-proteasome system > membrane-associated protein degradation > ER-associated protein degradation (ERAD) > HRD1 E3 ubiquitin ligase complex > substrate recruitment component OS9
Digitaria exilis, MapMan bin assignment (PLAZA 5.0)

Identifier: 19.2.4.2.1.4
Parent bin: Protein homeostasis > ubiquitin-proteasome system > membrane-associated protein degradation > ER-associated protein degradation (ERAD) > HRD1 E3 ubiquitin ligase complex

Genes assigned to this bin (2):
- Dexi4A01G0018700
- Dexi4B01G0018360
